Pathway: Teichoic acid biosynthesis - Lacrimispora xylanolytica
KEGG pathway lxa00552
Organism: Lacrimispora xylanolytica (Prokaryotes > Bacteria > Clostridia > Lacrimispora)
The steps and any description are KEGG's general ones. This genome's genes are matched to them by orthology.
Class: Metabolism > Glycan biosynthesis and metabolism

Reactions:
- di-trans,poly-cis-Undecaprenyl diphosphate => di-trans,poly-cis-Undecaprenyl phosphate. di-trans,poly-cis-Undecaprenyl diphosphate + H2O <=> di-trans,poly-cis-Undecaprenyl phosphate + Orthophosphate (R05627, EC 3.6.1.27). Catalysed by undecaprenyl-diphosphatase: OW255_14015, OW255_17295.
